One subsystem of AGORA2 Pseudomonas aeruginosa F22031, a genome-scale metabolic model of Pseudomonas aeruginosa F22031, version 2.01: 47 reactions and 32 genes.
Reactions are grouped by the subsystem they have in other AGORA2 strains.

- AMP + ATP ⇌ 2 ADP in the cytoplasm. Adenylate Kinase (EC 2.7.4.3), encoded by Pseudomonas_aeruginosa_F22031__.RAST.CDS.3705.
- AMP + triphosphate(5-) ⇌ ADP + Diphosphate in the cytoplasm. adenylate kinase (Inorganic triphosphate) (EC 2.7.4.3), encoded by Pseudomonas_aeruginosa_F22031__.RAST.CDS.3705.
- ATP → 3,5-cyclic AMP(1-) + Diphosphate in the cytoplasm. Adenylate Cyclase (EC 4.6.1.1), encoded by Pseudomonas_aeruginosa_F22031__.RAST.CDS.3655 or Pseudomonas_aeruginosa_F22031__.RAST.CDS.4264 or Pseudomonas_aeruginosa_F22031__.RAST.CDS.1998 or Pseudomonas_aeruginosa_F22031__.RAST.CDS.2064 or Pseudomonas_aeruginosa_F22031__.RAST.CDS.4264 or Pseudomonas_aeruginosa_F22031__.RAST.CDS.1998 or Pseudomonas_aeruginosa_F22031__.RAST.CDS.3655 or Pseudomonas_aeruginosa_F22031__.RAST.CDS.2064.
- ADPribose + Water → AMP + 2 proton + alpha-D-Ribose 5-phosphate in the cytoplasm. ADPribose Diphosphatase (EC 3.6.1.13), encoded by Pseudomonas_aeruginosa_F22031__.RAST.CDS.1741 or Pseudomonas_aeruginosa_F22031__.RAST.CDS.4784.
- L-aspartate + GTP + IMP → N6-(1,2-Dicarboxyethyl)-AMP + GDP + 2 proton + hydrogenphosphate in the cytoplasm. Adenylosuccinate Synthase (EC 6.3.4.4), encoded by Pseudomonas_aeruginosa_F22031__.RAST.CDS.1707.
- AMP + Water → Adenine + alpha-D-Ribose 5-phosphate in the cytoplasm. AMP nucleosidase (EC 3.2.2.4), encoded by Pseudomonas_aeruginosa_F22031__.RAST.CDS.3386.
- Adenosine + hydrogenphosphate ⇌ Adenine + alpha-D-Ribose 1-phosphate in the cytoplasm. Purine-Nucleoside Phosphorylase (Adenosine) (EC 2.4.2.1), encoded by Pseudomonas_aeruginosa_F22031__.RAST.CDS.2715.
- hydrogenphosphate + xanthosine ⇌ alpha-D-Ribose 1-phosphate + Xanthine in the cytoplasm. Purine-Nucleoside Phosphorylase (Xanthosine) (EC 2.4.2.-, 2.4.2.1), encoded by Pseudomonas_aeruginosa_F22031__.RAST.CDS.2715.
- P(1),P(4)-bis(5-adenosyl) tetraphosphate(4-) + Water → 2 ADP + 2 proton in the cytoplasm. Ap4A hydrolase (EC 3.6.1.41), encoded by Pseudomonas_aeruginosa_F22031__.RAST.CDS.3009.
- Water + adenosine 3,5-bismonophosphate(4-) → AMP + hydrogenphosphate in the cytoplasm. 3, 5-Bisphosphate Nucleotidase (EC 3.1.3.7, 3.1.3.97), encoded by Pseudomonas_aeruginosa_F22031__.RAST.CDS.1963.
- ATP + CMP ⇌ ADP + CDP in the cytoplasm. Cytidylate Kinase (CMP) (EC 2.7.4.14, 2.7.4.25), encoded by Pseudomonas_aeruginosa_F22031__.RAST.CDS.4320.
- ATP + CDP ⇌ ADP + CTP in the cytoplasm. Nucleoside-Diphosphate Kinase (ATP:CDP) (EC 2.7.4.6), encoded by Pseudomonas_aeruginosa_F22031__.RAST.CDS.3576.
- CTP + Water + proton → Ammonium + UTP in the cytoplasm. dCTP deaminase (EC 3.5.4.13), encoded by Pseudomonas_aeruginosa_F22031__.RAST.CDS.3983.
- ATP + Ammonium + UTP → ADP + CTP + 2 proton + hydrogenphosphate in the cytoplasm. CTP Synthase (NH3) (EC 6.3.4.2), encoded by Pseudomonas_aeruginosa_F22031__.RAST.CDS.3821.
- ATP + UDP ⇌ ADP + UTP in the cytoplasm. Nucleoside-Diphosphate Kinase (ATP:UDP) (EC 2.7.4.6), encoded by Pseudomonas_aeruginosa_F22031__.RAST.CDS.3576.
- CDP + Reduced thioredoxin → dCDP + Water + Oxidized thioredoxin in the cytoplasm. Ribonucleoside-Diphosphate Reductase (CDP) (EC 1.17.4.1), encoded by Pseudomonas_aeruginosa_F22031__.RAST.CDS.369 or Pseudomonas_aeruginosa_F22031__.RAST.CDS.368.
- ATP + dCMP ⇌ ADP + dCDP in the cytoplasm. Cytidylate Kinase (dCMP) (EC 2.7.4.13, 2.7.4.14, 2.7.4.25), encoded by Pseudomonas_aeruginosa_F22031__.RAST.CDS.4320.
- ATP + dCDP ⇌ ADP + dCTP in the cytoplasm. Nucleoside-Diphosphate Kinase (ATP:dCDP) (EC 2.7.4.6), encoded by Pseudomonas_aeruginosa_F22031__.RAST.CDS.3576.
- dCTP + Water + proton → dUTP + Ammonium in the cytoplasm. dCTP deaminase (EC 3.5.4.13), encoded by Pseudomonas_aeruginosa_F22031__.RAST.CDS.3983.
- ATP + dUDP ⇌ ADP + dUTP in the cytoplasm. Nucleoside-Diphosphate Kinase (ATP:dUDP) (EC 2.7.4.6), encoded by Pseudomonas_aeruginosa_F22031__.RAST.CDS.3576.
- 2-deoxyadenosine + Water + proton → Deoxyinosine + Ammonium in the cytoplasm. Deoxyadenosine Deaminase (EC 3.5.4.4), encoded by Pseudomonas_aeruginosa_F22031__.RAST.CDS.2540.
- ATP + dGMP ⇌ ADP + dGDP in the cytoplasm. Deoxyguanylate Kinase (dGMP:ATP) (EC 2.7.4.12, 2.7.4.13, 2.7.4.8), encoded by Pseudomonas_aeruginosa_F22031__.RAST.CDS.4095 or Pseudomonas_aeruginosa_F22031__.RAST.CDS.2130.
- ATP + dGDP ⇌ ADP + dGTP in the cytoplasm. Nucleoside-Diphosphate Kinase (ATP:dGDP) (EC 2.7.4.6), encoded by Pseudomonas_aeruginosa_F22031__.RAST.CDS.3576.
- Deoxyuridine + hydrogenphosphate ⇌ 2-Deoxy-D-ribose 1-phosphate + uracil in the cytoplasm. Deoxyuridine Phosphorylase (EC 2.4.2.1, 2.4.2.2, 2.4.2.3, 2.4.2.4), encoded by Pseudomonas_aeruginosa_F22031__.RAST.CDS.2715.
- Guanosine + Water → Guanine + D-ribose in the cytoplasm. Guanosine ribohydrolase (EC 3.2.2.1), encoded by Pseudomonas_aeruginosa_F22031__.RAST.CDS.2535.
- Water + IMP + Nicotinamide adenine dinucleotide → proton + Nicotinamide adenine dinucleotide - reduced + Xanthosine 5-phosphate in the cytoplasm. IMP Dehydrogenase (EC 1.1.1.205), encoded by Pseudomonas_aeruginosa_F22031__.RAST.CDS.3615.
- ATP + L-glutamine + Water + Xanthosine 5-phosphate → AMP + L-glutamate + GMP + 2 proton + Diphosphate in the cytoplasm. GMP Synthase (EC 6.3.5.2), no gene assigned.
- ATP + GMP ⇌ ADP + GDP in the cytoplasm. Guanylate Kinase (GMP:ATP) (EC 2.7.4.8), encoded by Pseudomonas_aeruginosa_F22031__.RAST.CDS.4095 or Pseudomonas_aeruginosa_F22031__.RAST.CDS.2130.
- dATP + GMP ⇌ dADP + GDP in the cytoplasm. guanylate kinase (GMPdATP) (EC 2.7.4.8), encoded by Pseudomonas_aeruginosa_F22031__.RAST.CDS.4095 or Pseudomonas_aeruginosa_F22031__.RAST.CDS.2130.
- ATP + dADP ⇌ ADP + dATP in the cytoplasm. Nucleoside-Diphosphate Kinase (ATP:dADP) (EC 2.7.4.6), encoded by Pseudomonas_aeruginosa_F22031__.RAST.CDS.3576.
- ATP + dAMP(2-) ⇌ ADP + dADP in the cytoplasm. ATP:AMP Phosphotransferase Ec:2.7.4.11, encoded by Pseudomonas_aeruginosa_F22031__.RAST.CDS.3705.
- Water + Inosine → Hypoxanthine + D-ribose in the cytoplasm. Inosine hydrolase (EC 3.2.2.8), encoded by Pseudomonas_aeruginosa_F22031__.RAST.CDS.2535.
- Water + Hypoxanthine + Nicotinamide adenine dinucleotide → proton + Nicotinamide adenine dinucleotide - reduced + Xanthine in the cytoplasm. hypoxanthine dehydrogenase (EC 1.17.1.4), encoded by Pseudomonas_aeruginosa_F22031__.RAST.CDS.6195 or Pseudomonas_aeruginosa_F22031__.RAST.CDS.6194 or Pseudomonas_aeruginosa_F22031__.RAST.CDS.6194.
- ATP + GDP ⇌ ADP + GTP in the cytoplasm. Nucleoside-Diphosphate Kinase (ATP:GDP) (EC 2.7.4.6), encoded by Pseudomonas_aeruginosa_F22031__.RAST.CDS.3576.
- Water + Guanosine 3,5-bis(diphosphate) → GDP + Diphosphate in the cytoplasm. guanosine-3,5-bis(diphosphate) 3-diphosphatase (EC 3.1.7.2), encoded by Pseudomonas_aeruginosa_F22031__.RAST.CDS.606 or Pseudomonas_aeruginosa_F22031__.RAST.CDS.2132.
- ADP + Reduced thioredoxin → dADP + Water + Oxidized thioredoxin in the cytoplasm. Ribonucleoside-Diphosphate Reductase (ADP) (EC 1.17.4.1), encoded by Pseudomonas_aeruginosa_F22031__.RAST.CDS.369 or Pseudomonas_aeruginosa_F22031__.RAST.CDS.368.
- GDP + Reduced thioredoxin → dGDP + Water + Oxidized thioredoxin in the cytoplasm. Ribonucleoside-Diphosphate Reductase (GDP) (EC 1.17.4.1), encoded by Pseudomonas_aeruginosa_F22031__.RAST.CDS.369 or Pseudomonas_aeruginosa_F22031__.RAST.CDS.368.
- Reduced thioredoxin + UDP → dUDP + Water + Oxidized thioredoxin in the cytoplasm. Ribonucleoside-Diphosphate Reductase (UDP) (EC 1.17.4.1), encoded by Pseudomonas_aeruginosa_F22031__.RAST.CDS.369 or Pseudomonas_aeruginosa_F22031__.RAST.CDS.368.
- ATP + proton + sulfate → 5-adenylyl sulfate(2-) + Diphosphate in the cytoplasm. Sulfate Adenylyltransferase (EC 2.7.7.4), encoded by Pseudomonas_aeruginosa_F22031__.RAST.CDS.1165 or Pseudomonas_aeruginosa_F22031__.RAST.CDS.1164.
- 5-adenylyl sulfate(2-) + ATP → ADP + proton + Phosphoadenosine phosphosulfate in the cytoplasm. Adenylyl-Sulfate Kinase (EC 2.7.1.25), encoded by Pseudomonas_aeruginosa_F22031__.RAST.CDS.1164 or Pseudomonas_aeruginosa_F22031__.RAST.CDS.216.
- dUMP + 5,10-Methylenetetrahydrofolate → 7,8-Dihydrofolate + dTMP in the cytoplasm. Thymidylate Synthase (EC 2.1.1.45), encoded by Pseudomonas_aeruginosa_F22031__.RAST.CDS.2747.
- ATP + dTMP → ADP + dTDP in the cytoplasm. DTMP Kinase (EC 2.7.4.12, 2.7.4.13, 2.7.4.9), encoded by Pseudomonas_aeruginosa_F22031__.RAST.CDS.4522.
- ATP + dTDP ⇌ ADP + dTTP in the cytoplasm. Nucleoside-Diphosphate Kinase (ATP:dTDP) (EC 2.7.4.6), encoded by Pseudomonas_aeruginosa_F22031__.RAST.CDS.3576.
- ATP + UMP ⇌ ADP + UDP in the cytoplasm. UMP Kinase (EC 2.7.4.14, 2.7.4.22, 2.7.4.4), no gene assigned.
- Water + xanthosine → D-ribose + Xanthine in the cytoplasm. Xanthosine hydrolase (EC 3.2.2.8), encoded by Pseudomonas_aeruginosa_F22031__.RAST.CDS.2535.
- Cytidine + ITP(3-) → CMP + proton + IDP(3-) in the cytoplasm. ITPcytidine 5-phosphotransferase (EC 2.7.4.14), encoded by Pseudomonas_aeruginosa_F22031__.RAST.CDS.4320.
- ATP + IDP(3-) ⇌ ADP + ITP(3-) in the cytoplasm. Nucleoside-Diphosphate Kinase (ATP:IDP) (EC 2.7.4.6), encoded by Pseudomonas_aeruginosa_F22031__.RAST.CDS.3576.

Genes: Pseudomonas_aeruginosa_F22031__.RAST.CDS.3705, Pseudomonas_aeruginosa_F22031__.RAST.CDS.3655, Pseudomonas_aeruginosa_F22031__.RAST.CDS.4264, Pseudomonas_aeruginosa_F22031__.RAST.CDS.1998, Pseudomonas_aeruginosa_F22031__.RAST.CDS.2064, Pseudomonas_aeruginosa_F22031__.RAST.CDS.1741, Pseudomonas_aeruginosa_F22031__.RAST.CDS.4784, Pseudomonas_aeruginosa_F22031__.RAST.CDS.1164, Pseudomonas_aeruginosa_F22031__.RAST.CDS.216, Pseudomonas_aeruginosa_F22031__.RAST.CDS.1707, Pseudomonas_aeruginosa_F22031__.RAST.CDS.3386, Pseudomonas_aeruginosa_F22031__.RAST.CDS.3009, Pseudomonas_aeruginosa_F22031__.RAST.CDS.1963, Pseudomonas_aeruginosa_F22031__.RAST.CDS.3821, Pseudomonas_aeruginosa_F22031__.RAST.CDS.4320, Pseudomonas_aeruginosa_F22031__.RAST.CDS.2540, Pseudomonas_aeruginosa_F22031__.RAST.CDS.3983, Pseudomonas_aeruginosa_F22031__.RAST.CDS.4095, Pseudomonas_aeruginosa_F22031__.RAST.CDS.2130, Pseudomonas_aeruginosa_F22031__.RAST.CDS.4522, Pseudomonas_aeruginosa_F22031__.RAST.CDS.2715, Pseudomonas_aeruginosa_F22031__.RAST.CDS.2535, Pseudomonas_aeruginosa_F22031__.RAST.CDS.6195, Pseudomonas_aeruginosa_F22031__.RAST.CDS.6194, Pseudomonas_aeruginosa_F22031__.RAST.CDS.3615, Pseudomonas_aeruginosa_F22031__.RAST.CDS.3576, Pseudomonas_aeruginosa_F22031__.RAST.CDS.606, Pseudomonas_aeruginosa_F22031__.RAST.CDS.2132, Pseudomonas_aeruginosa_F22031__.RAST.CDS.369, Pseudomonas_aeruginosa_F22031__.RAST.CDS.368, Pseudomonas_aeruginosa_F22031__.RAST.CDS.1165, Pseudomonas_aeruginosa_F22031__.RAST.CDS.2747

Subsystem: Nucleotide interconversion